NAD(+) biosynthesis in Colwellia ponticola

Class: Cofactor biosynthesis. Proteins placed by automatic annotation (unreviewed entries).

Sub-pathway: deamido-NAD(+) from nicotinate D-ribonucleotide
Step 1 of 1: nicotinate-nucleotide adenylyltransferase (EC 2.7.7.18). Genes: nadD (FCS21_03825, A0A8H2JQ68)
  nicotinate beta-D-ribonucleotide + ATP + H(+) = deamido-NAD(+) + diphosphate [RHEA:22860]

Sub-pathway: NAD(+) from deamido-NAD(+) (ammonia route)
Step 1 of 1: NAD(+) synthase (EC 6.3.1.5). Genes: nadE (FCS21_00030, A0A8H2JRW9)
  deamido-NAD(+) + NH4(+) + ATP = AMP + diphosphate + NAD(+) + H(+) [RHEA:21188]

Sub-pathway: iminoaspartate from L-aspartate (oxidase route)
Step 1 of 1: L-aspartate oxidase (EC 1.4.3.16). Genes: nadB (FCS21_00355, A0A8H2JN40)
  L-aspartate + O2 = iminosuccinate + H2O2 [RHEA:25876]

Sub-pathway: quinolinate from iminoaspartate
Step 1 of 1: quinolinate synthase (EC 2.5.1.72). Genes: nadA (FCS21_03920, A0A8H2PNP8)
  iminosuccinate + dihydroxyacetone phosphate = quinolinate + phosphate + 2 H2O + H(+) [RHEA:25888]

Not placed at a step:
Other members. Genes: nadC (FCS21_08695, A0A8H2PLW7)
